Gluconeogenesis in Clostridium porci

Class: Carbohydrate biosynthesis. Proteins placed by automatic annotation (unreviewed entries).

Member: glucose-6-phosphate isomerase (EC 5.3.1.9). Genes: pgi (FYJ39_10420, A0A7X2TDB6)
  alpha-D-glucose 6-phosphate = beta-D-fructose 6-phosphate [RHEA:11816]
Member: triose-phosphate isomerase (EC 5.3.1.1). Genes: tpiA (FYJ39_03295, A0A7X2NIP9), FYJ39_03400 (A0A7X2NJ20)
  D-glyceraldehyde 3-phosphate = dihydroxyacetone phosphate [RHEA:18585]
Member: phosphoenolpyruvate carboxykinase (ATP) (EC 4.1.1.49). Genes: FYJ39_01840 (A0A7X2NIG1)
  oxaloacetate + ATP = phosphoenolpyruvate + ADP + CO2 [RHEA:18617]
Member: L-serine ammonia-lyase (EC 4.3.1.17). Genes: sdaAB (FYJ39_00215, A0A7X2NHJ8)
  L-serine = pyruvate + NH4(+) [RHEA:19169]
